Carbohydrate-active enzymes of one genome, by CAZy family (locus or protein name [GenBank protein]).
Glycoside Hydrolases (GH) in 22 proteins; GlycosylTransferases (GT) in 35 proteins; Carbohydrate Esterases (CE) in 2 proteins; Carbohydrate-Binding Modules (CBM) in 6 proteins

GH3
  BG552_03755 [QEC38414.1]
GH13
  BG552_09080 (MalS) [QEC39392.1]
GH19
  BG552_07080 [QEC39027.1]
  BG552_09420 [QEC39454.1]
GH23
  BG552_06285 [QEC38877.1]
  BG552_10930 [QEC39723.1]
  BG552_00675 [QEC37867.1]
GH24
  BG552_06720 [QEC38959.1]
GH29
  BG552_01125 [QEC37943.1]
GH32
  BG552_01845 [QEC38071.1]
GH33
  BG552_05535 [QEC38740.1]
GH58
  BG552_06920 [QEC38996.1]
  BG552_06660 [QEC38947.1]
  BG552_03690 [QEC38404.1]
GH77
  BG552_02950 [QEC38262.1]
  BG552_09095 [QEC39395.1]
GH102
  BG552_05080 [QEC38658.1]
GH103
  BG552_06245 [QEC38870.1]
GH108
  BG552_03550 [QEC38376.1]
GHnc
  BG552_11650 [QEC39851.1]
GT2
  BG552_08460 [QEC39278.1]
  BG552_11690 [QEC39858.1]
  BG552_05045 [QEC38652.1]
  BG552_08455 [QEC39277.1]
GT5
  BG552_04775 [QEC40091.1]
GT8
  BG552_01410 [QEC37994.1]
GT9
  BG552_08865 [QEC39352.1]
  BG552_10635 [QEC39673.1]
  BG552_04060 [QEC38473.1]
  BG552_10630 [QEC39672.1]
  BG552_05050 [QEC38653.1]
GT19
  BG552_12715 [QEC40023.1]
GT25
  BG552_08470 [QEC39280.1]
  BG552_03870 [QEC38437.1]
GT26
  BG552_11735 [QEC39859.1]
GT28
  BG552_10300 [QEC39613.1]
GT30
  BG552_08300 [QEC39246.1]
GT32
  BG552_01200 [QEC37958.1]
GT35
  BG552_09090 [QEC39394.1]
  BG552_04780 [QEC38604.1]
GT38
  BG552_12850 [QEC40044.1]
GT41
  BG552_11855 [QEC39881.1]
GT51
  BG552_09925 [QEC39544.1]
  BG552_08725 [QEC39326.1]
  BG552_07280 [QEC39061.1]
GT52
  BG552_08475 [QEC39281.1]
GT56
  BG552_11745 [QEC39861.1]
GT107+GT107
  BG552_12835 [QEC40041.1]
GT119
  BG552_12425 [QEC39980.1]
  BG552_10295 [QEC39612.1]
GT120
  BG552_11740 [QEC39860.1]
GT121
  BG552_01925 (fragment) [QEC38085.1]
GT129
  BG552_08465 [QEC39279.1]
GTnc
  BG552_01900 (fragment) [QEC38082.1]
  BG552_04055 [QEC38472.1]
CE9
  BG552_02185 [QEC38137.1]
CE11
  BG552_10330 [QEC39619.1]
CBM48+GH13
  BG552_04760 [QEC38601.1]
  BG552_04765 [QEC38602.1]
CBM50
  BG552_10900 [QEC39720.1]
  BG552_10520 [QEC39650.1]
  BG552_08280 [QEC39242.1]
  BG552_10530 [QEC39652.1]

This is Mannheimia haemolytica 39394.